Protein ubiquitination in Penicillium freii

Class: Protein modification. Proteins placed by automatic annotation (unreviewed entries).

Other members. Genes: ACN42_g10136 (A0A101MAW2), ACN42_g5651 (A0A101MJ03), ACN42_g5297 (A0A101MJQ6), ACN42_g2949 (A0A101MP54), ACN42_g1690 (A0A101MRH2), ACN42_g991 (A0A101MSW9), ACN42_g8152 (A0A117NMB4), ACN42_g4560 (A0A117NPJ9), ACN42_g4250 (A0A117NPT7), ACN42_g698 (A0A117NS08), ACN42_g65 (A0A117NTF1), ACN42_g7994 (A0A124GQT6), ACN42_g4268 (A0A124GRZ6), ACN42_g3635 (A0A124GS67)
